Pathway: Autophagy - other - Microplitis demolitor
KEGG pathway mdl04136
Organism: Microplitis demolitor (Eukaryotes > Animals > Insects > Hymenoptera)
Genes are placed on KEGG's reference pathway by orthology. The organism may not use every step.
Class: Cellular Processes > Transport and catabolism

[Interactions and regulation (reference wiring, genes placed by orthology)]
raptor binds Tor.
Tor binds Lst8.
The complex of raptor + Tor + Lst8 inhibits the complex of Atg1 + Atg13 + Atg101 by phosphorylation.
The complex of raptor + Tor + Lst8 activates Tap42.
Tap42 activates mts.
mts inhibits the complex of Atg1 + Atg13 + Atg101 by dephosphorylation.
Atg1 activates Atg13.
Atg13 binds Atg101.
Pi3K59F activates 1-Phosphatidyl-D-myo-inositol by phosphorylation.
Atg10 activates Atg12.
Atg5 binds Atg12.
Atg16 binds the complex of Atg12 + Atg5.
The complex of Atg16 + Atg12 + Atg5 indirectly activates Atg8a.
The complex of Atg16 + Atg12 + Atg5 activates Atg3.
Atg3 activates Atg8a.
Atg4a/Atg4b activates Atg8a.
Atg4a/Atg4b inhibits the complex of Atg8a + Phosphatidylethanolamine.
Atg7 activates Atg12 and Atg8a.

[Genes]
raptor (103574178): regulatory-associated protein of mTOR isoform X1 [K07204]
Tor (103576490): serine/threonine-protein kinase mTOR [K07203; EC 2.7.11.1]
Lst8 (103570747): target of rapamycin complex subunit lst8 [K08266]
Atg1 (103574804): serine/threonine-protein kinase unc-51 [K08269; EC 2.7.11.1]
Atg13 (103569588): autophagy-related protein 13 isoform X1 [K08331]
Atg101 (103568269): autophagy-related protein 101 [K19730]
Tap42 (103578583): immunoglobulin-binding protein 1 [K17606]
mts (103575423): serine/threonine-protein phosphatase 2A catalytic subunit beta isoform [K04382; EC 3.1.3.16]
Atg9 (103579579): autophagy-related protein 9A isoform X1 [K17907]
Atg2 (103578828): autophagy-related protein 2 homolog [K17906]
Atg18a (103572667): WD repeat domain phosphoinositide-interacting protein 2 isoform X1 [K17908]
Atg6 (103578863): beclin-1-like protein isoform X1 [K08334]
Pi3K59F (103579842): phosphatidylinositol 3-kinase catalytic subunit type 3 [K00914; EC 2.7.1.137]
Vps15 (103569908): phosphoinositide 3-kinase regulatory subunit 4 isoform X1 [K08333; EC 2.7.11.1]
Atg12 (103577235): autophagy protein 12-like [K08336]
Atg5 (103572930): autophagy protein 5 [K08339]
Atg16 (103570427): autophagy-related protein 16-1 [K17890]
Atg7 (103572704): ubiquitin-like modifier-activating enzyme atg7 isoform X1 [K08337]
Atg10 (103568563): ubiquitin-like-conjugating enzyme ATG10 [K17888]
Atg3 (103575459): ubiquitin-like-conjugating enzyme ATG3 [K08343]
Atg8a (103578610): gamma-aminobutyric acid receptor-associated protein [K08341]
Atg4a (103573086): cysteine protease ATG4B [K08342; EC 3.4.22.-]
Atg4b (103577438): cysteine protease ATG4D [K08342; EC 3.4.22.-]
